A KEGG organism pathway
Organism: Desulfomonile tiedjei (Prokaryotes > Bacteria > Thermodesulfobacteriota > Desulfomonile)
Projected from a reference pathway through KEGG orthologs, so not all of it need apply to this organism.

Genes
Desti_2695: RNAse E [K08300; EC 3.1.26.12]
Desti_2741: enolase [K01689; EC 4.2.1.11]
Desti_4065: polyribonucleotide nucleotidyltransferase [K00962; EC 2.7.7.8]
Desti_4007: transcription termination factor Rho [K03628]
Desti_4528: hypothetical protein [K18682; EC 3.1.-.-]
Desti_4151: putative hydrolase of the metallo-beta-lactamase superfamily [K12574; EC 3.1.-.-]
Desti_1210: 6-phosphofructokinase [K00850; EC 2.7.1.11]
Desti_1574: chaperone protein DnaK [K04043]
Desti_1689: chaperone protein DnaK [K04043]
Desti_2582: chaperonin GroL [K04077; EC 5.6.1.7]
Desti_4698: RNA-binding protein Hfq [K03666]
Desti_3581: tRNA nucleotidyltransferase/poly(A) polymerase

Name of this pathway: RNA degradation - Desulfomonile tiedjei
KEGG pathway dti03018
Class: Genetic Information Processing > Folding, sorting and degradation
